Ubiquinone biosynthesis in Halorhabdus tiamatea SARL4B

Genome GCF_000470655.1 (Euryarchaeota); 4 of 9 orthologous groups present.

- UbiA, 4-hydroxybenzoate polyprenyltransferase (COG0382; EC 2.5.1.39): HTIA_RS10455 (WP_008523933.1, 293 aa)
- UbiD, 3-polyprenyl-4-hydroxybenzoate decarboxylase catalytic subunit (COG0043; EC 4.1.1.98): HTIA_RS01855 (WP_008524729.1, 433 aa)
- UbiX, 3-polyprenyl-4-hydroxybenzoate decarboxylase partner subunit (COG0163; EC 2.5.1.129): HTIA_RS01840 (WP_008524726.1, 190 aa)
- AarF, Probable protein kinase of UbiI (COG0661): HTIA_RS11595 (WP_020936393.1, 580 aa)
Not found in this genome: UbiC (COG3161), UbiH (COG0654), UbiG (COG2227), COQ7 (COG2941), COQ4 (COG5031)
